Pathway: Neuroactive ligand signaling - Abrus precatorius (Indian licorice)
KEGG pathway aprc04082
Organism: Abrus precatorius (Indian licorice) (Eukaryotes > Plants > Eudicots > Pea family)
Projected from a reference pathway through KEGG orthologs, so not all of it need apply to this organism.
Class: Environmental Information Processing > Signaling molecules and interaction

Neuroactive ligand signaling is a process where receptors and ligands on the cell membrane initiate intracellular signaling pathways. It plays a crucial role in the development of various brain disorders.

## Interactions and regulation (reference wiring, genes placed by orthology)
- 4-Aminobutanoate is linked to 113848886 [SLC32A] group (113848886 [SLC32A], 113859255 [SLC32A], 113862400 [SLC32A], 113862979 [SLC32A], 113862980 [SLC32A], 113870754 [SLC32A], 113872385 [SLC32A], 113874372 [SLC32A]) (relation type not given).
- Glycine is linked to 113848886 [SLC32A] group (relation type not given).

## Genes
- 113864875: guanine nucleotide-binding protein subunit beta-2-like [K04536]
- 113864920: guanine nucleotide-binding protein subunit beta-1 isoform X1 [K04536]
- 113848886: amino acid transporter AVT1I-like [K15015]
- 113859255: amino acid transporter AVT1I-like [K15015]
- 113862400: amino acid transporter AVT1D-like [K15015]
- 113862979: amino acid transporter AVT1I-like isoform X1 [K15015]
- 113862980: amino acid transporter AVT1I-like [K15015]
- 113870754: amino acid transporter AVT1C [K15015]
- 113872385: amino acid transporter AVT1C-like [K15015]
- 113874372: amino acid transporter AVT1A isoform X1 [K15015]
